Teichoic acid biosynthesis in Acidilutibacter cellobiosedens

Class: Cell wall biogenesis. Proteins placed by automatic annotation (unreviewed entries).

Member: N-acetylglucosaminyldiphosphoundecaprenol N-acetyl-beta-D-mannosaminyltransferase (EC 2.4.1.187). Genes: EQM13_04570 (A0A410QAK2)
  UDP-N-acetyl-alpha-D-mannosamine + N-acetyl-alpha-D-glucosaminyl-di-trans,octa-cis-undecaprenyl diphosphate = N-acetyl-beta-D-mannosaminyl-(1->4)-N-acetyl-alpha-D-glucosaminyl di-trans,octa-cis-undecaprenyl diphosphate + UDP + H(+) [RHEA:16053]
